A KEGG organism pathway
Organism: Acidipropionibacterium acidipropionici ATCC 4875 (Prokaryotes > Bacteria > Actinomycetota > Acidipropionibacterium)
Derived from the reference map by orthology, which does not show that the pathway is active here.

Reaction sequence 1
1) Dimethylallyl diphosphate + Isopentenyl diphosphate => Geranyl diphosphate. Dimethylallyl diphosphate + Isopentenyl diphosphate <=> Diphosphate + Geranyl diphosphate (R01658, EC 2.5.1.1). Catalysed by geranylgeranyl diphosphate synthase, type I: PACID_12520.
2) Geranyl diphosphate + Isopentenyl diphosphate => trans,trans-Farnesyl diphosphate. Geranyl diphosphate + Isopentenyl diphosphate <=> Diphosphate + trans,trans-Farnesyl diphosphate (R02003, EC 2.5.1.10). Catalysed by geranylgeranyl diphosphate synthase, type I: PACID_12520.
3) trans,trans-Farnesyl diphosphate + Isopentenyl diphosphate => Geranylgeranyl diphosphate. trans,trans-Farnesyl diphosphate + Isopentenyl diphosphate <=> Diphosphate + Geranylgeranyl diphosphate (R02061, EC 2.5.1.29). Catalysed by geranylgeranyl diphosphate synthase, type I: PACID_12520.

Reaction sequence 2 (genes listed for only part of it)
1) D-Glyceraldehyde 3-phosphate + Pyruvate <=> 1-Deoxy-D-xylulose 5-phosphate. Pyruvate + D-Glyceraldehyde 3-phosphate <=> 1-Deoxy-D-xylulose 5-phosphate + CO2 (R05636, EC 2.2.1.7). Catalysed by 1-deoxy-D-xylulose-5-phosphate synthase: dxs (PACID_16340).
2) 1-Deoxy-D-xylulose 5-phosphate => 2-C-Methyl-D-erythritol 4-phosphate. 2-C-Methyl-D-erythritol 4-phosphate + NADP+ <=> 1-Deoxy-D-xylulose 5-phosphate + NADPH + H+ (R05688, EC 1.1.1.267). Catalysed by 1-deoxy-D-xylulose-5-phosphate reductoisomerase: dxr (PACID_22270).
3) 2-C-Methyl-D-erythritol 4-phosphate => 4-(Cytidine 5'-diphospho)-2-C-methyl-D-erythritol. 2-C-Methyl-D-erythritol 4-phosphate + CTP <=> 4-(Cytidine 5'-diphospho)-2-C-methyl-D-erythritol + Diphosphate (R05633, EC 2.7.7.60). Catalysed by 2-C-methyl-D-erythritol 4-phosphate cytidylyltransferase: ispD (PACID_08290).
4) 4-(Cytidine 5'-diphospho)-2-C-methyl-D-erythritol => 2-Phospho-4-(cytidine 5'-diphospho)-2-C-methyl-D-erythritol. 4-(Cytidine 5'-diphospho)-2-C-methyl-D-erythritol + ATP <=> 2-Phospho-4-(cytidine 5'-diphospho)-2-C-methyl-D-erythritol + ADP (R05634, EC 2.7.1.148). Catalysed by 4-diphosphocytidyl-2-C-methyl-D-erythritol kinase: PACID_09890.
5) 2-Phospho-4-(cytidine 5'-diphospho)-2-C-methyl-D-erythritol => 2-C-Methyl-D-erythritol 2,4-cyclodiphosphate. 2-Phospho-4-(cytidine 5'-diphospho)-2-C-methyl-D-erythritol <=> 2-C-Methyl-D-erythritol 2,4-cyclodiphosphate + CMP (R05637, EC 4.6.1.12). Catalysed by 2-C-methyl-D-erythritol 2,4-cyclodiphosphate synthase: ispF (PACID_08300).
6) 2-C-Methyl-D-erythritol 2,4-cyclodiphosphate => 1-Hydroxy-2-methyl-2-butenyl 4-diphosphate. 2-C-Methyl-D-erythritol 2,4-cyclodiphosphate + 2 Reduced ferredoxin <=> 1-Hydroxy-2-methyl-2-butenyl 4-diphosphate + H2O + 2 Oxidized ferredoxin (R08689, EC 1.17.7.1). Catalysed by (E)-4-hydroxy-3-methylbut-2-enyl-diphosphate synthase: PACID_21980. Alternatively: 1-Hydroxy-2-methyl-2-butenyl 4-diphosphate + H2O + Oxidized flavodoxin <=> 2-C-Methyl-D-erythritol 2,4-cyclodiphosphate + Reduced flavodoxin (R10859, EC 1.17.7.3). Catalysed by (E)-4-hydroxy-3-methylbut-2-enyl-diphosphate synthase: PACID_21980.
7) 1-Hydroxy-2-methyl-2-butenyl 4-diphosphate => Isopentenyl diphosphate. Reaction R05884. No gene is listed for this step.
8) Isopentenyl diphosphate <=> Dimethylallyl diphosphate (R01123, EC 5.3.3.2). Catalysed by isopentenyl-diphosphate Delta-isomerase: PACID_26720, idi (PACID_32210).

Reaction sequence 3 (genes listed for only part of it)
1) Acetyl-CoA <=> Acetoacetyl-CoA. Reaction R00238. No gene is listed for this step.
2) Acetoacetyl-CoA + Acetyl-CoA => (S)-3-Hydroxy-3-methylglutaryl-CoA. Reaction R01978. No gene is listed for this step.
3) (S)-3-Hydroxy-3-methylglutaryl-CoA => (R)-Mevalonate. Reaction R02082. No gene is listed for this step.
4) (R)-Mevalonate => (R)-5-Phosphomevalonate. ATP + (R)-Mevalonate <=> ADP + (R)-5-Phosphomevalonate (R02245, EC 2.7.1.36). Catalysed by mevalonate kinase: PACID_26690.
5) (R)-5-Phosphomevalonate => (R)-5-Diphosphomevalonate. ATP + (R)-5-Phosphomevalonate <=> ADP + (R)-5-Diphosphomevalonate (R03245, EC 2.7.4.2). Catalysed by phosphomevalonate kinase: PACID_26710.
6) (R)-5-Diphosphomevalonate => Isopentenyl diphosphate. ATP + (R)-5-Diphosphomevalonate <=> ADP + Orthophosphate + Isopentenyl diphosphate + CO2 (R01121, EC 4.1.1.33). Catalysed by diphosphomevalonate decarboxylase: PACID_26700.
7) Isopentenyl diphosphate <=> Dimethylallyl diphosphate. Reaction R01123 (PACID_26720, idi), as in step 8 of reaction sequence 2.

Further reactions
Geranyl diphosphate + Isopentenyl diphosphate => 2-cis,6-trans-Farnesyl diphosphate. Geranyl diphosphate + Isopentenyl diphosphate <=> 2-cis,6-trans-Farnesyl diphosphate + Diphosphate (R08528, EC 2.5.1.68). Catalysed by short-chain Z-isoprenyl diphosphate synthase: PACID_10430.

Name of this pathway: Terpenoid backbone biosynthesis - Acidipropionibacterium acidipropionici ATCC 4875
KEGG pathway pbo00900
Class: Metabolism > Metabolism of terpenoids and polyketides

Terpenoids, also known as isoprenoids, are a large class of natural products consisting of isoprene (C5) units. There are two biosynthetic pathways, the mevalonate pathway and the non-mevalonate pathway or the MEP/DOXP pathway, for the terpenoid building blocks: isopentenyl diphosphate (IPP) and dimethylallyl diphosphate (DMAPP). The action of prenyltransferases then generates higher-order building blocks: geranyl diphosphate (GPP), farsenyl diphosphate (FPP), and geranylgeranyl diphosphate (GGPP), which are the precursors of monoterpenoids (C10), sesquiterpenoids (C15), and diterpenoids (C20), respectively. Condensation of these building blocks gives rise to the precursors of sterols (C30) and carotenoids (C40). The MEP/DOXP pathway is absent in higher animals and fungi, but in green plants the MEP/DOXP and mevalonate pathways co-exist in separate cellular compartments. The MEP/DOXP pathway, operating in the plastids, is responsible for the formation of essential oil monoterpenes and linalyl acetate, some sesquiterpenes, diterpenes, and carotenoids and phytol. The mevalonate pathway, operating in the cytosol, gives rise to triterpenes, sterols, and most sesquiterpenes.

Modules complete in this genome
C10-C20 isoprenoid biosynthesis, bacteria (M00364)
C10-C20 isoprenoid biosynthesis, archaea (M00365)
